# Vancomycin resistance - Sphingomonas donggukensis
KEGG pathway sdon01502
Organism: Sphingomonas donggukensis (Prokaryotes > Bacteria > Alphaproteobacteria > Sphingomonas)
The steps and any description are KEGG's general ones. This genome's genes are matched to them by orthology.
Class: Human Diseases > Drug resistance: antimicrobial

Vancomycin (VCM) is a glycopeptide antibiotic agent that inhibits the synthesis of peptidolgycan in the production of bacterial cell walls. It is active in most Gram-positive bacteria and acts by binding to the D-Ala-D-Ala C-terminus of pentapeptide, thus blocking the addition of subunits to the peptidoglycan backbone. The resistance to VCM was first described among enterococci in the late 1980s in Europe. Subsequently, vancomycin-resistant enteococci (VRE) have been observed in many countries. The genes encoding resistance are carried on plasmids that can tranfer themselves from cell to cell and on tranponsons that can jump from plamids to the chromosome. Up to now, at least six resistance operon types are characterized, namely VanA, VanB, VanC, VanD, VanE and VanG. The VanA and VanB operons are detected on plasmids or in the chromosome, whereas the rest are found in the chromosome. In addition, Streptomyces, which is non-pathogenic, non-glycopeptide-producing actinomycete, also shows high-level resistance to VCM. In Streptomyces, novel genes (vanK and vanJ) are characterized with no counterparts found in the resistance clusters of pathogenic bacteria. The expression of vancomycin resistance pathway is induced by the VanS-VanR two component system, and D-Ala-D-Lac or D-Ala-D-Ser dipsipeptides are formed in place of D-Ala-D-Ala dipeptide. Thus, VCM cannot bind to pentadepsipeptide[D-Lac] or pentadepsipeptide[D-Ser]. The D-Ala-D-Lac variation shows high levels of resistance to VCM, especially in VanA type, wheras the D-Ala-D-Ser variation shows low levels of resistance. The modified pepidoglycan can interact with cross-linking enzymes (PBPs), thus cell wall is successfully formed.

## Genes
M9980_06900: D-alanine--D-alanine ligase [K01921; EC 6.3.2.4]
M9980_01490: alanine racemase [K01775; EC 5.1.1.1]
M9980_06940: UDP-N-acetylmuramoyl-tripeptide--D-alanyl-D-alanine ligase [K01929; EC 6.3.2.10]
mraY (M9980_06935): phospho-N-acetylmuramoyl-pentapeptide-transferase [K01000; EC 2.7.8.13]
murG (M9980_06920): undecaprenyldiphospho-muramoylpentapeptide beta-N-acetylglucosaminyltransferase [K02563; EC 2.4.1.227]
